Chloroalkane and chloroalkene degradation - Moraxella catarrhalis 25239
KEGG pathway mcat00625
Organism: Moraxella catarrhalis 25239 (Prokaryotes > Bacteria > other Gammaproteobacteria > Moraxella)
Projected from a reference pathway through KEGG orthologs, so not all of it need apply to this organism.
Class: Metabolism > Xenobiotics biodegradation and metabolism

Reactions:
- trans-3-Chloro-2-propene-1-ol => trans-3-Chloroallyl aldehyde. trans-3-Chloro-2-propene-1-ol + NAD+ <=> trans-3-Chloroallyl aldehyde + NADH + H+ (R05233, EC 1.1.1.1). Catalysed by S-(hydroxymethyl)glutathione dehydrogenase / alcohol dehydrogenase: frmA (MC25239_00459).
- cis-3-Chloro-2-propene-1-ol => cis-3-Chloroallyl aldehyde. cis-3-Chloro-2-propene-1-ol + NAD+ <=> cis-3-Chloroallyl aldehyde + NADH + H+ (R05234, EC 1.1.1.1). Catalysed by S-(hydroxymethyl)glutathione dehydrogenase / alcohol dehydrogenase: frmA.
